Organism: Leptospira weilii str. UI 13098. Proteins placed by automatic annotation (unreviewed entries).

Sub-pathway: sirohydrochlorin from precorrin-2
Step 1 of 1: precorrin-2 dehydrogenase (EC 1.3.1.76). Genes: LEP1GSC108_1373 (M6PZD3)
  precorrin-2 + NAD(+) = sirohydrochlorin + NADH + 2 H(+) [RHEA:15613]

Pathway: siroheme biosynthesis (porphyrin-containing compound metabolism) in Leptospira weilii str. UI 13098.
